Organism: Camptotheca acuminata
Source: CacuminataCyc enzyme list, placed on PMN pathways by enzyme name (computationally predicted pathway/genome database)

Reaction steps:
1. ammonium + L-glutamate + ATP => H+ + L-glutamine + ADP + phosphate (EC 6.3.1.2)
   enzyme: glutamine synthetase, encoded by CACGENE16844, CACGENE02444, CACGENE02814, CACGENE23604, CACGENE05380

Genes (5): CACGENE16844, CACGENE02444, CACGENE02814, CACGENE23604, CACGENE05380

This is the pathway L-glutamine biosynthesis I

Identifier: GLNSYN-PWY
Synonyms: L-glutamine - L-glutamate pathway
Pathway class: Ammonia Assimilation; L-glutamine Biosynthesis
Part of: ammonia assimilation cycle I
Linked pathways: L-glutamate -> L-glutamate Biosynthesis
Evidence in the reference record: experimental

Summary (from the reference record of this pathway):
In addition to be a building block for protein synthesis, glutamine, along with glutamate, asparagine, and aspartate are used to transport nitrogen through out the plant, and they represent 70% total free amino acids in Arabidopsis. Nitrogen is first assimilated from the soil into glutamine and glutamate via glutamine synthetase and glutamate synthase, and later into aspartate and asparagine via aspartate aminotransferase and asparagine synthetase. Plants have two types of glutamine synthetase isoenzymes: one located in the cytosol (GS1) and the other in the chloroplast (GS2). The Arabidopsis GS1 is encoded by a small family of five genes, whereas GS2 is encoded by a single gene. GS1 is the major form of glutamine synthetase detected in the root. In leaves, both GS1 and GS2 are abundant. GS1 is induced by sucrose. GS2 is induced by light (indeed phytochrome) and sucrose. The sucrose-inductions of GS1 and GS2 are at both mRNA and enzyme activity levels. In contrast, amino acids (aspartate, asparagine, glutamate and glutamine) were shown to have an antagonistic effect on the sucrose-induction of GS1 and GS2. Thus, the metabolic regulation of GS1 and GS2 in plant is controlled by the relative ratio of carbon versus nitrogen[PMID 10482686].
